Circadian rhythm - fly - Cyprinodon tularosa (White Sands pupfish)
KEGG pathway ctul04711
Organism: Cyprinodon tularosa (White Sands pupfish) (Eukaryotes > Animals > Fishes > other Teleostei)
Genes are placed on KEGG's reference pathway by orthology. The organism may not use every step.
Class: Organismal Systems > Environmental adaptation

Circadian rhythm is an internal biological clock, which enables to sustain an approximately 24-hour rhythm in the absence of environmental cues. In the fruit fly Drosophila melanogaster, seven genes that contribute to the central clock function are known: period (per), timeless (tim), Clock (Clk), cycle (cyc), vrille (vri), double-time (dbt), and shaggy (sgg). The core of the circadian clock consists of molecular feedback loops where per and tim gene products (PER and TIM proteins) eventually turn off their own transcription. The CLK/CYC heterodimer activates transcription of per and tim genes, while the PER and TIM repressor proteins accumulate in the cytoplasm. After nuclear entry of PER and TIM, transcription is inhibited by direct binding of the PER/TIM heterodimer to the CLK/CYC heterodimer. This shutoff lasts until the PER and TIM proteins are degraded allowing a new round of transcription to occur.

## Interactions and regulation (reference wiring, genes placed by orthology)
* Key: -> activation, -| inhibition, => induced expression, =| repressed expression, --- binding, -+- dissociation, ..> indirect effect, -/- lost interaction, ... state change.
* csnk1e/119775698 [CSNK1E] phosphorylates per2/119786917 [PER2]
* per2/119786917 [PER2] -> the complex of csnk1e/119775698 [CSNK1E] + per2/119786917 [PER2]
* the complex of csnk1e/119775698 [CSNK1E] + per2/119786917 [PER2] ... the complex of csnk1e/119775698 [CSNK1E] + per2/119786917 [PER2]
* the complex of csnk1e/119775698 [CSNK1E] + per2/119786917 [PER2] ... the complex of csnk1e/119775698 [CSNK1E] + per2/119786917 [PER2]
* the complex of csnk1e/119775698 [CSNK1E] + per2/119786917 [PER2] -| the complex of bmal1a/119781449 [ARNTL] + clocka/clockb
* the complex of bmal1a/119781449 [ARNTL] + clocka/clockb => per2/119786917 [PER2]; hlfa group (hlfa, dbpb, dbpa, 119779190 [HLF])
* hlfa group => clocka/clockb; bmal1a/119781449 [ARNTL]
* the complex of lsm12b + atxn2l/atxn2 -> per2/119786917 [PER2] (indirect effect)

## Genes
* clocka (119780636): circadian locomoter output cycles protein kaput [K02223; EC 2.3.1.48]
* clockb (119788452): LOW QUALITY PROTEIN: clock circadian regulator b [K02223; EC 2.3.1.48]
* bmal1a (119772242): aryl hydrocarbon receptor nuclear translocator-like protein 1 [K02296]
* 119781449: aryl hydrocarbon receptor nuclear translocator-like protein 1 [K02296]
* per2 (119786181): period circadian protein homolog 2 [K02633]
* 119786917: period circadian protein homolog 2-like [K02633]
* gsk3ba (119798510): glycogen synthase kinase-3 beta isoform X1 [K03083; EC 2.7.11.26]
* 119775698: casein kinase I [K08960; EC 2.7.11.1]
* csnk1e (119793757): casein kinase I isoform X1 [K08960; EC 2.7.11.1]
* 119779190: hepatic leukemia factor [K09057]
* hlfa (119781642): hepatic leukemia factor [K09057]
* dbpb (119783087): hepatic leukemia factor [K09057]
* dbpa (119795015): hepatic leukemia factor [K09057]
* atxn2l (119777809): ataxin-2-like protein isoform X1 [K23625]
* atxn2 (119798572): ataxin-2 isoform X1 [K23625]
* lsm12b (119791122): protein LSM12 [K23643]
